Aminoacyl-tRNA synthetases in Lederbergia lenta NCTC4824

Genome GCF_900478165.1 (Bacilli); 23 of 26 orthologous groups present.

- AlaS, Alanyl-tRNA synthetase (COG0013; EC 6.1.1.7): DQN84_RS07790 (WP_066137290.1, 877 aa)
- AsnS, Aspartyl/asparaginyl-tRNA synthetase (COG0017; EC 6.1.1.22): DQN84_RS09560 (WP_145981926.1, 430 aa)
- ArgS, Arginyl-tRNA synthetase (COG0018; EC 6.1.1.19): DQN84_RS19065 (WP_066143886.1, 556 aa)
- AspS, Aspartyl-tRNA synthetase (COG0173; EC 6.1.1.12): DQN84_RS07720 (WP_066137265.1, 596 aa)
- CysS, Cysteinyl-tRNA synthetase (COG0215; EC 6.1.1.16): DQN84_RS00570 (WP_066145173.1, 465 aa)
- GatA, Asp-tRNAAsn/Glu-tRNAGln amidotransferase A subunit or related amidase (COG0154; EC 6.3.5.7): DQN84_RS02750 (WP_111703385.1, 575 aa), DQN84_RS04495 (WP_066135678.1, 481 aa), DQN84_RS05235 (WP_066136095.1, 500 aa), DQN84_RS06080 (WP_066136615.1, 486 aa)
- GatB, Asp-tRNAAsn/Glu-tRNAGln amidotransferase B subunit (COG0064): DQN84_RS04500 (WP_066135685.1, 476 aa)
- GatC, Asp-tRNAAsn/Glu-tRNAGln amidotransferase C subunit (COG0721): DQN84_RS04490 (WP_066135675.1, 96 aa)
- GlyS, Glycyl-tRNA synthetase beta subunit (COG0751; EC 6.1.1.14): DQN84_RS08110 (WP_066137406.1, 687 aa)
- GlyQ, Glycyl-tRNA synthetase alpha subunit (COG0752; EC 6.1.1.14): DQN84_RS08105 (WP_066137405.1, 298 aa)
- HisS, Histidyl-tRNA synthetase (COG0124; EC 6.1.1.21): DQN84_RS07715 (WP_066137263.1, 423 aa)
- IleS, Isoleucyl-tRNA synthetase (COG0060; EC 6.1.1.5): DQN84_RS13270 (WP_066139859.1, 919 aa)
- LeuS, Leucyl-tRNA synthetase (COG0495; EC 6.1.1.4): DQN84_RS15425 (WP_066145564.1, 804 aa)
- LysU, Lysyl-tRNA synthetase (class II) (COG1190; EC 6.1.1.6): DQN84_RS00430 (WP_066146271.1, 495 aa)
- MetG, Methionyl-tRNA synthetase (COG0143; EC 6.1.1.10): DQN84_RS00225 (WP_066146154.1, 653 aa)
- PheS, Phenylalanyl-tRNA synthetase alpha subunit (COG0016; EC 6.1.1.20): DQN84_RS06970 (WP_066140783.1, 345 aa)
- PheT, Phenylalanyl-tRNA synthetase beta subunit (COG0072; EC 6.1.1.20): DQN84_RS06975 (WP_066136991.1, 804 aa)
- ProS, Prolyl-tRNA synthetase (COG0442; EC 6.1.1.15): DQN84_RS01960 (WP_066143167.1, 479 aa), DQN84_RS12755 (WP_066139574.1, 568 aa)
- SerS, Seryl-tRNA synthetase (COG0172; EC 6.1.1.11): DQN84_RS00100 (WP_066146090.1, 424 aa)
- TrpS, Tryptophanyl-tRNA synthetase (COG0180; EC 6.1.1.2): DQN84_RS14475 (WP_066140522.1, 329 aa)
- TyrS, Tyrosyl-tRNA synthetase (COG0162; EC 6.1.1.1): DQN84_RS06600 (WP_066136847.1, 419 aa)
- ThrS, Threonyl-tRNA synthetase (COG0441; EC 6.1.1.3): DQN84_RS06890 (WP_066136962.1, 643 aa)
- ValS, Valyl-tRNA synthetase (COG0525; EC 6.1.1.9): DQN84_RS07500 (WP_066137176.1, 881 aa)
Not found in this genome: GRS1 (COG0423), LysS (COG1384), SepRS (COG2024)
